UDP-N-acetyl-alpha-D-glucosamine biosynthesis in Pseudoduganella armeniaca

Class: Nucleotide-sugar biosynthesis. Proteins placed by automatic annotation (unreviewed entries).

Sub-pathway: UDP-N-acetyl-alpha-D-glucosamine from N-acetyl-alpha-D-glucosamine 1-phosphate
Step 1 of 1: UDP-N-acetylglucosamine diphosphorylase (EC 2.7.7.23); glucosamine-1-phosphate N-acetyltransferase (EC 2.3.1.157). Genes: glmU (C9I28_01835, A0A2R4C4V1)
  N-acetyl-alpha-D-glucosamine 1-phosphate + UTP + H(+) = UDP-N-acetyl-alpha-D-glucosamine + diphosphate [RHEA:13509]
  alpha-D-glucosamine 1-phosphate + acetyl-CoA = N-acetyl-alpha-D-glucosamine 1-phosphate + CoA + H(+) [RHEA:13725]
